One carbon pool by folate - Roseimicrobium sp. ORNL1
KEGG pathway roo00670
Organism: Roseimicrobium sp. ORNL1 (Prokaryotes > Bacteria > Verrucomicrobiota > Roseimicrobium)
Genes are placed on KEGG's reference pathway by orthology. The organism may not use every step.
Class: Metabolism > Metabolism of cofactors and vitamins

## C1-unit interconversion, prokaryotes (module M00140, partly present)
Step 1: Tetrahydrofolate <=> 5,10-Methylenetetrahydrofolate. 5,10-Methylenetetrahydrofolate + Glycine + H2O <=> Tetrahydrofolate + L-Serine (R00945, EC 2.1.2.1). Catalysed by glycine hydroxymethyltransferase: G5S37_21940, G5S37_03050.
Step 2: 5,10-Methylenetetrahydrofolate <=> 5,10-Methenyltetrahydrofolate. 5,10-Methylenetetrahydrofolate + NADP+ <=> 5,10-Methenyltetrahydrofolate + NADPH (R01220, EC 1.5.1.5). Catalysed by methylenetetrahydrofolate dehydrogenase (NADP+) / methenyltetrahydrofolate cyclohydrolase: folD (G5S37_26515).
Step 3: 5,10-Methenyltetrahydrofolate <=> 10-Formyltetrahydrofolate. 5,10-Methenyltetrahydrofolate + H2O <=> 10-Formyltetrahydrofolate + H+ (R01655, EC 3.5.4.9). Catalysed by methylenetetrahydrofolate dehydrogenase (NADP+) / methenyltetrahydrofolate cyclohydrolase: folD.
Step 4: 10-Formyltetrahydrofolate <=> Tetrahydrofolate. Reaction R00943. No gene is listed for this step.

## Further reactions
5-Methyltetrahydrofolate <=> Tetrahydrofolate. 5-Methyltetrahydrofolate + L-Homocysteine <=> Tetrahydrofolate + L-Methionine (R00946, EC 2.1.1.13). Catalysed by 5-methyltetrahydrofolate--homocysteine methyltransferase: metH (G5S37_29080).
Tetrahydrofolate <=> 5,10-Methylenetetrahydrofolate. [Protein]-S8-aminomethyldihydrolipoyllysine + Tetrahydrofolate <=> Dihydrolipoylprotein + 5,10-Methylenetetrahydrofolate + Ammonia (R04125, EC 2.1.2.10). Catalysed by glycine cleavage system T protein (aminomethyltransferase): gcvT (G5S37_02550).
5,10-Methylenetetrahydrofolate <=> Dihydrofolate. dUMP + 5,10-Methylenetetrahydrofolate <=> Dihydrofolate + dTMP (R02101, EC 2.1.1.45). Catalysed by thymidylate synthase: G5S37_08025.
Dihydrofolate <=> Tetrahydrofolate. Tetrahydrofolate + NAD+ <=> Dihydrofolate + NADH + H+ (R00936, EC 1.5.1.3). Catalysed by dihydrofolate reductase: G5S37_21650, G5S37_27150.
Dihydrofolate <=> Tetrahydrofolate. Tetrahydrofolate + NADP+ <=> Dihydrofolate + NADPH + H+ (R00939, EC 1.5.1.3). Catalysed by dihydrofolate reductase: G5S37_21650, G5S37_27150.
5,10-Methylenetetrahydrofolate => 5-Methyltetrahydrofolate. 5-Methyltetrahydrofolate + NAD+ <=> 5,10-Methylenetetrahydrofolate + NADH + H+ (R07168, EC 1.5.1.54). Catalysed by methylenetetrahydrofolate reductase (NADH): metF (G5S37_03655).
5,10-Methenyltetrahydrofolate => Folinic acid. Folinic acid <=> 5,10-Methenyltetrahydrofolate + H2O (R02300, EC 2.1.2.10). Catalysed by glycine cleavage system T protein (aminomethyltransferase): gcvT.
Folinic acid => 5,10-Methenyltetrahydrofolate. ATP + Folinic acid + H+ <=> ADP + Orthophosphate + 5,10-Methenyltetrahydrofolate (R02301, EC 6.3.3.2). Catalysed by 5-formyltetrahydrofolate cyclo-ligase: G5S37_21640.
5,10-Methenyltetrahydrofolate => Tetrahydrofolate. 5'-Phosphoribosylglycinamide + 5,10-Methenyltetrahydrofolate + H2O <=> 5'-Phosphoribosyl-N-formylglycinamide + Tetrahydrofolate (R04326, EC 2.1.2.2). Catalysed by phosphoribosylglycinamide formyltransferase 1: purN (G5S37_24480).
10-Formyltetrahydrofolate => Tetrahydrofolate. 10-Formyltetrahydrofolate + H2O <=> Formate + Tetrahydrofolate (R00944, EC 3.5.1.10). Catalysed by formyltetrahydrofolate deformylase: purU (G5S37_21770).
10-Formyltetrahydrofolate => Tetrahydrofolate. L-Methionyl-tRNA + 10-Formyltetrahydrofolate <=> Tetrahydrofolate + N-Formylmethionyl-tRNA (R03940, EC 2.1.2.9). Catalysed by methionyl-tRNA formyltransferase: G5S37_27685.
10-Formyltetrahydrofolate <=> Tetrahydrofolate. 10-Formyltetrahydrofolate + 5'-Phosphoribosylglycinamide <=> Tetrahydrofolate + 5'-Phosphoribosyl-N-formylglycinamide (R04325, EC 2.1.2.2). Catalysed by phosphoribosylglycinamide formyltransferase 1: purN.
10-Formyltetrahydrofolate <=> Tetrahydrofolate. 10-Formyltetrahydrofolate + 1-(5'-Phosphoribosyl)-5-amino-4-imidazolecarboxamide <=> Tetrahydrofolate + 1-(5'-Phosphoribosyl)-5-formamido-4-imidazolecarboxamide (R04560, EC 2.1.2.3). Catalysed by phosphoribosylaminoimidazolecarboxamide formyltransferase / IMP cyclohydrolase: purH (G5S37_06280).
Folate => Tetrahydrofolate. Tetrahydrofolate + 2 NAD+ <=> Folate + 2 NADH + 2 H+ (R00937, EC 1.5.1.3). Catalysed by dihydrofolate reductase: G5S37_21650, G5S37_27150.
Folate => Tetrahydrofolate. Tetrahydrofolate + 2 NADP+ <=> Folate + 2 NADPH + 2 H+ (R00940, EC 1.5.1.3). Catalysed by dihydrofolate reductase: G5S37_21650, G5S37_27150.
Folate <=> Dihydrofolate. Dihydrofolate + NAD+ <=> Folate + NADH + H+ (R02235, EC 1.5.1.3). Catalysed by dihydrofolate reductase: G5S37_21650, G5S37_27150.
Folate <=> Dihydrofolate. Dihydrofolate + NADP+ <=> Folate + NADPH + H+ (R02236, EC 1.5.1.3). Catalysed by dihydrofolate reductase: G5S37_21650, G5S37_27150.

## Modules complete in this genome
Tetrahydrofolate biosynthesis, GTP => THF (M00126)
Glycine cleavage system (M00621)
